Organism: Gelidibacter sediminis. Proteins placed by automatic annotation (unreviewed entries).

Member: dTDP-4-dehydrorhamnose 3,5-epimerase (EC 5.1.3.13). Genes: BXY82_0954 (A0A4R7Q9V4)
  dTDP-4-dehydro-6-deoxy-alpha-D-glucose = dTDP-4-dehydro-beta-L-rhamnose [RHEA:16969]
Member: dTDP-4-dehydrorhamnose reductase (EC 1.1.1.133). Genes: BXY82_2245 (A0A4R7Q181), BXY82_0955 (A0A4R7Q9I8)
  dTDP-beta-L-rhamnose + NADP(+) = dTDP-4-dehydro-beta-L-rhamnose + NADPH + H(+) [RHEA:21796]

Pathway: dTDP-L-rhamnose biosynthesis (carbohydrate biosynthesis) in Gelidibacter sediminis.
